MapMan bin: signalling > misc
Species: Physcomitrium patens
Database: MapMan bin assignment (MapMan 3, cosmoss V1.6)
Identifier: 30.8
Parent bin: signalling

Genes assigned to this bin (13):
- Pp1s25_197V6.1
- Pp1s37_50V6.1
- Pp1s5_292V6.1
- Pp1s121_27V6.1
- Pp1s289_40V6.1
- Pp1s5_292V6.2
- Pp1s55_148V6.1
- Pp1s252_64V6.1
- Pp1s340_6V6.1
- Pp1s11_81V6.1
- Pp1s219_95V6.1
- Pp1s74_253V6.1
- Pp1s25_197V6.2
